Tricarboxylic acid cycle in Geobacter anodireducens

Class: Carbohydrate metabolism. Proteins placed by automatic annotation (unreviewed entries).

Sub-pathway: isocitrate from oxaloacetate
Step 2 of 2: aconitate hydratase (EC 4.2.1.3). Genes: acnA (SE37_10580, A0A0C1QQS2)
  citrate = D-threo-isocitrate [RHEA:10336]
Step 2 of 2: aconitate hydratase (EC 4.2.1.3); 2-methylisocitrate dehydratase (EC 4.2.1.99). Genes: SE37_06870 (A0A0C1QP40)
  citrate = D-threo-isocitrate [RHEA:10336]
  (2S,3R)-3-hydroxybutane-1,2,3-tricarboxylate = 2-methyl-cis-aconitate + H2O [RHEA:17941]

Sub-pathway: succinate from succinyl-CoA (ligase route)
Step 1 of 1: succinate--CoA ligase (ADP-forming) (EC 6.2.1.5); succinate--CoA ligase (GDP-forming) (EC 6.2.1.4). Genes: sucC (SE37_09655, A0A0C1TQ09), sucD (SE37_09650, A0A0C1TTU4)
  succinate + ATP + CoA = succinyl-CoA + ADP + phosphate [RHEA:17661]
  GTP + succinate + CoA = succinyl-CoA + GDP + phosphate [RHEA:22120]

Not placed at a step:
Other members. Genes: SE37_09430 (A0A0C1QQ65)
